One subsystem of KBase model GCF_000828895.1, a genome-scale metabolic model of Serpentinimonas raichei: 4 reactions and 5 genes.
The model file names no subsystems; reactions are grouped by the subsystem or pathway that their identifiers have in BiGG, VMH, KEGG or MetaCyc, so a group may be only a fragment of its pathway.

1. ATP:D-ribulose-5-phosphate 1-phosphotransferase, EC 2.7.1.19
   ATP + D-Ribulose5-phosphate <-> ADP + H+ + D-Ribulose 1,5-bisphosphate  (cytosol)
   Genes: SRAA_RS11665
   KEGG R01523

2. 3-phospho-D-glycerate carboxy-lyase (dimerizing; D-ribulose-1,5-bisphosphate-forming), EC 4.1.1.39
   H2O + CO2 + D-Ribulose 1,5-bisphosphate <-> 2 H+ + 2 3-Phosphoglycerate  (cytosol)
   Genes: SRAA_RS11635 or SRAA_RS11630
   KEGG R00024

3. Sedoheptulose 1,7-bisphosphate D-glyceraldehyde-3-phosphate-lyase, EC 4.1.2.-, 4.1.2.13
   Sedoheptulose 1,7-bisphosphate <-> Glycerone-phosphate + D-Erythrose4-phosphate  (cytosol)
   Genes: SRAA_RS11690
   KEGG R01829

4. D-Fructose 6-phosphate:D-glyceraldehyde-3-phosphate glycolaldehyde transferase, EC 2.2.1.1
   D-fructose-6-phosphate + Glyceraldehyde3-phosphate <-> D-Xylulose5-phosphate + D-Erythrose4-phosphate  (cytosol)
   Genes: SRAA_RS11670
   KEGG R01067

Subsystem: Carbon fixation in photosynthetic organisms